Organism: Trematosphaeria pertusa. Proteins placed by automatic annotation (unreviewed entries).

Sub-pathway: isopentenyl diphosphate from (R)-mevalonate
Step 1 of 3: mevalonate kinase (EC 2.7.1.36). Genes: BU26DRAFT_535366 (A0A6A6HUJ1), BU26DRAFT_600888 (A0A6A6J1N5)
  (R)-mevalonate + ATP = (R)-5-phosphomevalonate + ADP + H(+) [RHEA:17065]
Step 2 of 3: phosphomevalonate kinase (EC 2.7.4.2). Genes: BU26DRAFT_536132 (A0A6A6J183)
  (R)-5-phosphomevalonate + ATP = (R)-5-diphosphomevalonate + ADP [RHEA:16341]
Step 3 of 3: diphosphomevalonate decarboxylase (EC 4.1.1.33). Genes: BU26DRAFT_513478 (A0A6A6J1Y3)
  (R)-5-diphosphomevalonate + ATP = isopentenyl diphosphate + ADP + CO2 + phosphate [RHEA:23732]

Not placed at a step:
Other members. Genes: BU26DRAFT_504952 (A0A6A6IE03)

Pathway: isopentenyl diphosphate biosynthesis via mevalonate pathway (isoprenoid biosynthesis) in Trematosphaeria pertusa.
